Organism: Mucilaginibacter mallensis. Proteins placed by automatic annotation (unreviewed entries).

Member: thymidylate synthase (EC 2.1.1.45). Genes: thyA (SAMN05216490_2768, A0A1H1YLG0)
  dUMP + (6R)-5,10-methylene-5,6,7,8-tetrahydrofolate = 7,8-dihydrofolate + dTMP [RHEA:12104]

Pathway: dTTP biosynthesis (pyrimidine metabolism) in Mucilaginibacter mallensis.
